acetate conversion to acetyl-CoA

Organism: Oryza nivara
Source: OnivaraCyc enzyme list, placed on PMN pathways by enzyme name (computationally predicted pathway/genome database)

Identifier: PWY0-1313
Synonyms: acetic acid conversion to acetyl-CoA
Pathway class: Carboxylic Acid Degradation
Evidence in the reference record: experimental

Summary (from the reference record of this pathway):
This pathway is widely spread, and is found in archaea, bacteria and eukarya.

When halophilic archaebacteria grow on glucose they form acetate which is excreted into the medium. This conversion is catalyzed by the enzyme acetate-CoA ligase (ADP-forming) (see acetate formation from acetyl-CoA II). In stationary phase the cells consume the excreted acetate, in a pathway that involves its conversion back to acetyl-CoA. This reverse reaction is not catalyzed by acetate-CoA ligase (ADP-forming), but by acetyl-CoA synthetase (AMP-forming) [PMID 11409546].

In yeasts, respiratory dissimilation of pyruvate is initiated by its conversion into acetyl-CoA, which occurs either a direct reaction catalyzed by the mitochondrial pyruvate dehydrogenase complex, or via an indirect route, involving pyruvate decarboxylase, acetaldehyde dehydrogenase and acetyl-coenzyme A synthetase [PMID 13522696, 8012582].

Acetate plays multiple roles in the metabolism of Escherichia coli K-12. In the absence of other substrates acetate can serve as a total source of carbon and energy. The acs pathway (named after the acs gene, which encodes acetyl-CoA synthetase (AMP-forming) in this organism) is an inducible pathway that plays a major role in the aerobic utilization of acetate. Mutant strains blocked in the acs pathway grow poorly on acetate. Mutants blocked in both pathways are unable to grow on acetate. Because it is a high-affinity system, the acs pathway is the major scavenger of acetate when extracellular concentrations of it are low. It also enables Escherichia coli to utilize propanoate. Reviewed in Clark, D.P. and John E. Cronan. EcoSal module 3.4.4 [ECOSAL].

Reactions in order:
1. coenzyme A + acetate + ATP <=> acetyl-CoA + diphosphate + AMP (EC 6.2.1.1; ACETATE--COA-LIGASE-RXN)
   enzyme: acetyl-CoA synthetase (AMP-forming), encoded by ONIVA02G20770, ONIVA04G09400, ONIVA09G07520, ONIVA03G39450, ONIVA08G07510, ONIVA03G15380, ONIVA03G15390

Genes (7): ONIVA02G20770, ONIVA04G09400, ONIVA09G07520, ONIVA03G39450, ONIVA08G07510, ONIVA03G15380, ONIVA03G15390
